Organism: Spirodela polyrhiza
Source: MapMan bin assignment (MapMan store resource 545)

Genes assigned to this bin (1):
- spipo1g0122100

MapMan bin: Protein homeostasis > ubiquitin-proteasome system > ubiquitin-fold protein conjugation > ubiquitin conjugation (ubiquitylation) > ubiquitin-fold protein (UBQ)
Identifier: 19.2.2.1.1
Parent bin: Protein homeostasis > ubiquitin-proteasome system > ubiquitin-fold protein conjugation > ubiquitin conjugation (ubiquitylation)
